A KEGG organism pathway
Organism: Vreelandella titanicae (Prokaryotes > Bacteria > other Gammaproteobacteria > Vreelandella)
The steps and any description are KEGG's general ones. This genome's genes are matched to them by orthology.
Only part of this genome's gene assignments is listed here.

Reaction sequence 1:
1. D-Erythrose 4-phosphate <=> 4-Phospho-D-erythronate. D-Erythrose 4-phosphate + NAD+ + H2O <=> 4-Phospho-D-erythronate + NADH + H+ (R01825, EC 1.2.1.72). Catalysed by D-erythrose 4-phosphate dehydrogenase: HZS52_04105.
2. 4-Phospho-D-erythronate <=> 2-Oxo-3-hydroxy-4-phosphobutanoate. 4-Phospho-D-erythronate + NAD+ <=> 2-Oxo-3-hydroxy-4-phosphobutanoate + NADH + H+ (R04210, EC 1.1.1.290). Catalysed by erythronate-4-phosphate dehydrogenase: pdxB (HZS52_21635).
3. 2-Oxo-3-hydroxy-4-phosphobutanoate <=> O-Phospho-4-hydroxy-L-threonine. O-Phospho-4-hydroxy-L-threonine + 2-Oxoglutarate <=> 2-Oxo-3-hydroxy-4-phosphobutanoate + L-Glutamate (R05085, EC 2.6.1.52). Catalysed by phosphoserine aminotransferase: serC (HZS52_17760).
4. O-Phospho-4-hydroxy-L-threonine => 2-Amino-3-oxo-4-phosphonooxybutyrate. O-Phospho-4-hydroxy-L-threonine + NAD+ <=> 2-Amino-3-oxo-4-phosphonooxybutyrate + NADH + H+ (R05681, EC 1.1.1.262). Catalysed by 4-hydroxythreonine-4-phosphate dehydrogenase: pdxA (HZS52_11205).
5. 2-Amino-3-oxo-4-phosphonooxybutyrate => 3-Amino-2-oxopropyl phosphate. 2-Amino-3-oxo-4-phosphonooxybutyrate <=> 3-Amino-2-oxopropyl phosphate + CO2 (R07406, EC 1.1.1.262). Catalysed by 4-hydroxythreonine-4-phosphate dehydrogenase: pdxA.
6. 3-Amino-2-oxopropyl phosphate => Pyridoxine phosphate. 3-Amino-2-oxopropyl phosphate + 1-Deoxy-D-xylulose 5-phosphate <=> Pyridoxine phosphate + Orthophosphate + 2 H2O (R05838, EC 2.6.99.2). Catalysed by pyridoxine 5-phosphate synthase: pdxJ (HZS52_18760).
7. Pyridoxine phosphate => Pyridoxal phosphate. Pyridoxine phosphate + Oxygen <=> Hydrogen peroxide + Pyridoxal phosphate (R00278, EC 1.4.3.5). Catalysed by pyridoxamine 5'-phosphate oxidase: pdxH (HZS52_16780).

Further reactions:
* O-Phospho-4-hydroxy-L-threonine => 4-Hydroxy-L-threonine. O-Phospho-4-hydroxy-L-threonine + H2O <=> 4-Hydroxy-L-threonine + Orthophosphate (R05086, EC 4.2.3.1). Catalysed by threonine synthase: HZS52_01645.
* Pyridoxine <=> Pyridoxal. Pyridoxine + Oxygen <=> Pyridoxal + Hydrogen peroxide (R01711, EC 1.4.3.5). Catalysed by pyridoxamine 5'-phosphate oxidase: pdxH.
* Pyridoxamine phosphate => Pyridoxal phosphate. Pyridoxamine phosphate + H2O + Oxygen <=> Pyridoxal phosphate + Ammonia + Hydrogen peroxide (R00277, EC 1.4.3.5). Catalysed by pyridoxamine 5'-phosphate oxidase: pdxH.
* Pyridoxamine <=> Pyridoxal. Pyridoxamine + H2O + Oxygen <=> Pyridoxal + Ammonia + Hydrogen peroxide (R01710, EC 1.4.3.5). Catalysed by pyridoxamine 5'-phosphate oxidase: pdxH.

Name of this pathway: Vitamin B6 metabolism - Vreelandella titanicae
KEGG pathway htt00750
Class: Metabolism > Metabolism of cofactors and vitamins

Modules complete in this genome:
* Pyridoxal phosphate biosynthesis, erythrose-4P => pyridoxal-P (M00124)
